RNA processing > messenger ribonucleoparticle (mRNP) export > mRNP remodeling
Chlamydomonas reinhardtii, MapMan bin assignment (PLAZA 5.0)

Identifier: 16.10.3
Parent bin: RNA processing > messenger ribonucleoparticle (mRNP) export
Child terms with annotated genes: RNA processing > messenger ribonucleoparticle (mRNP) export > mRNP remodeling > ATP-dependent helicase (DBP5/LOS4) (1); RNA processing > messenger ribonucleoparticle (mRNP) export > mRNP remodeling > LOS4 helicase-regulatory factor (GLE1) (1); RNA processing > messenger ribonucleoparticle (mRNP) export > mRNP remodeling > regulatory factor (LNO1) (1)

RNA processing > messenger ribonucleoparticle (mRNP) export > mRNP remodeling > ATP-dependent helicase (DBP5/LOS4) (1):
- CHLRE_06g306850v5 (uncharacterized protein)

RNA processing > messenger ribonucleoparticle (mRNP) export > mRNP remodeling > LOS4 helicase-regulatory factor (GLE1) (1):
CHLRE_06g300900v5

RNA processing > messenger ribonucleoparticle (mRNP) export > mRNP remodeling > regulatory factor (LNO1) (1):
- CHLRE_07g313500v5 (uncharacterized protein)
